Acetyl-CoA biosynthesis in Endozoicomonas numazuensis

Class: Metabolic intermediate biosynthesis. Proteins placed by automatic annotation (unreviewed entries).

Sub-pathway: acetyl-CoA from acetate
Step 1 of 2: acetate kinase (EC 2.7.2.1). Genes: ackA (GZ78_03645, A0A081NKY9)
  acetate + ATP = acetyl phosphate + ADP [RHEA:11352]
Step 2 of 2: phosphate acetyltransferase (EC 2.3.1.8). Genes: GZ78_03650 (A0A081NKZ0)
  acetyl-CoA + phosphate = acetyl phosphate + CoA [RHEA:19521]
